Pathway: Lipoic acid metabolism - Leopardus geoffroyi (Geoffroy's cat)
KEGG pathway lgf00785
Organism: Leopardus geoffroyi (Geoffroy's cat) (Eukaryotes > Animals > Mammals > Carnivora)
Projected from a reference pathway through KEGG orthologs, so not all of it need apply to this organism.
Class: Metabolism > Metabolism of cofactors and vitamins

[Pyruvate oxidation, pyruvate => acetyl-CoA (module M00307, complete in this genome)]
Step 1: Pyruvate + Thiamin diphosphate => 2-(alpha-Hydroxyethyl)thiamine diphosphate. Pyruvate + Thiamin diphosphate <=> 2-(alpha-Hydroxyethyl)thiamine diphosphate + CO2 (R00014, EC 1.2.4.1). Catalysed by pyruvate dehydrogenase E1 component subunit alpha: PDHA2 (123595100), PDHA1 (123595355); pyruvate dehydrogenase E1 component subunit beta: PDHB (123605796).
Step 2: 2-(alpha-Hydroxyethyl)thiamine diphosphate + Enzyme N6-(lipoyl)lysine <=> [Dihydrolipoyllysine-residue acetyltransferase] S-acetyldihydrolipoyllysine + Thiamin diphosphate (R03270, EC 1.2.4.1). Catalysed by pyruvate dehydrogenase E1 component subunit alpha: PDHA2, PDHA1; pyruvate dehydrogenase E1 component subunit beta: PDHB.
Step 3: [Dihydrolipoyllysine-residue acetyltransferase] S-acetyldihydrolipoyllysine => Acetyl-CoA + Enzyme N6-(dihydrolipoyl)lysine. Acetyl-CoA + Enzyme N6-(dihydrolipoyl)lysine <=> CoA + [Dihydrolipoyllysine-residue acetyltransferase] S-acetyldihydrolipoyllysine (R02569, EC 2.3.1.12). Catalysed by pyruvate dehydrogenase E2 component (dihydrolipoyllysine-residue acetyltransferase): DLAT (123600649).
  Alternative to steps 1-3: Pyruvate => Acetyl-CoA. Pyruvate + CoA + NAD+ <=> Acetyl-CoA + CO2 + NADH + H+ (R00209, EC 1.2.1.104). Catalysed by pyruvate dehydrogenase E1 component subunit alpha: PDHA2, PDHA1; pyruvate dehydrogenase E1 component subunit beta: PDHB; dihydrolipoyl dehydrogenase: DLD (123606285); pyruvate dehydrogenase E2 component (dihydrolipoyllysine-residue acetyltransferase): DLAT.
Step 4: Enzyme N6-(dihydrolipoyl)lysine <=> Enzyme N6-(lipoyl)lysine. Enzyme N6-(dihydrolipoyl)lysine + NAD+ <=> Enzyme N6-(lipoyl)lysine + NADH + H+ (R07618, EC 1.8.1.4). Catalysed by dihydrolipoyl dehydrogenase: DLD.

[Glycine cleavage system (module M00621, complete in this genome)]
Step 1: Glycine + Lipoylprotein <=> [Protein]-S8-aminomethyldihydrolipoyllysine + CO2 (R03425, EC 1.4.4.2). Catalysed by glycine cleavage system P protein (glycine dehydrogenase): GLDC (123592460).
Step 2: [Protein]-S8-aminomethyldihydrolipoyllysine + Tetrahydrofolate <=> Dihydrolipoylprotein + 5,10-Methylenetetrahydrofolate + Ammonia (R04125, EC 2.1.2.10). Catalysed by glycine cleavage system T protein (aminomethyltransferase): AMT (123607482).
Step 3: Dihydrolipoylprotein <=> Lipoylprotein. Dihydrolipoylprotein + NAD+ <=> Lipoylprotein + NADH + H+ (R03815, EC 1.8.1.4). Catalysed by dihydrolipoyl dehydrogenase: DLD.
Step 4: From the substrate of step 2: Glycine + Tetrahydrofolate => Ammonia + 5,10-Methylenetetrahydrofolate. Glycine + Tetrahydrofolate + NAD+ <=> 5,10-Methylenetetrahydrofolate + Ammonia + CO2 + NADH + H+ (R01221, EC 1.4.1.27). Catalysed by glycine cleavage system P protein (glycine dehydrogenase): GLDC; dihydrolipoyl dehydrogenase: DLD; glycine cleavage system T protein (aminomethyltransferase): AMT; glycine cleavage system H protein: GCSH (123577684), 123595171.

[Lipoic acid biosynthesis, animals and bacteria, octanoyl-ACP => dihydrolipoyl-H => dihydrolipoyl-E2 (module M00883, complete in this genome)]
Step 1: Octanoyl-[acp] => [Glycine cleavage system H]-N6-octanoyl-L-lysine. Octanoyl-[acp] + Glycine cleavage system H <=> [Glycine cleavage system H]-N6-octanoyl-L-lysine + Acyl-carrier protein (R12428, EC 2.3.1.181). Catalysed by lipoyl(octanoyl) transferase 2: LIPT2 (123601174).
Step 2: [Glycine cleavage system H]-N6-octanoyl-L-lysine => Dihydrolipoylprotein. [Glycine cleavage system H]-N6-octanoyl-L-lysine + [Fe-S] cluster scaffold protein carrying a [4Fe-4S]2+ cluster + 2 S-Adenosyl-L-methionine + 2 Reduced [2Fe-2S] ferredoxin + 8 H+ <=> Dihydrolipoylprotein + [Fe-S] cluster scaffold protein + 2 Hydrogen sulfide + 4 Fe2+ + 2 L-Methionine + 2 5'-Deoxyadenosine + 2 Oxidized [2Fe-2S] ferredoxin (R12424, EC 2.8.1.8). Catalysed by lipoyl synthase: LIAS (123596504).
Step 3: Dihydrolipoylprotein => Enzyme N6-(dihydrolipoyl)lysine. Dihydrolipoylprotein + Lipoyl-carrier protein E2 <=> Glycine cleavage system H + Enzyme N6-(dihydrolipoyl)lysine (R12432, EC 2.3.1.204). Catalysed by lipoyltransferase 1: LIPT1 (123580671).

[Lipoic acid biosynthesis, plants and bacteria, octanoyl-ACP => dihydrolipoyl-E2/H (module M00881, partly present)]
Step 1: Octanoyl-[acp] => [Lipoyl-carrier protein E2]-N6-octanoyl-L-lysine. Octanoyl-[acp] + Lipoyl-carrier protein E2 <=> [Lipoyl-carrier protein E2]-N6-octanoyl-L-lysine + Acyl-carrier protein (R12427, EC 2.3.1.181). Catalysed by lipoyltransferase 1: LIPT1.
Step 2: [Lipoyl-carrier protein E2]-N6-octanoyl-L-lysine => Enzyme N6-(dihydrolipoyl)lysine. [Lipoyl-carrier protein E2]-N6-octanoyl-L-lysine + [Fe-S] cluster scaffold protein carrying a [4Fe-4S]2+ cluster + 2 S-Adenosyl-L-methionine + 2 Reduced [2Fe-2S] ferredoxin + 8 H+ <=> Enzyme N6-(dihydrolipoyl)lysine + [Fe-S] cluster scaffold protein + 2 Hydrogen sulfide + 4 Fe2+ + 2 L-Methionine + 2 5'-Deoxyadenosine + 2 Oxidized [2Fe-2S] ferredoxin (R12423, EC 2.8.1.8). Catalysed by lipoyl synthase: LIAS.
Step 3: From the substrate of step 1: Octanoyl-[acp] => [Glycine cleavage system H]-N6-octanoyl-L-lysine. Reaction R12428 (LIPT2), as in step 1 of module M00883.
Step 4: [Glycine cleavage system H]-N6-octanoyl-L-lysine => Dihydrolipoylprotein. Reaction R12424 (LIAS), as in step 2 of module M00883.

[Further reactions]
  Links Enzyme N6-(dihydrolipoyl)lysine + 2-Methylpropanoyl-CoA and [Dihydrolipoyllysine-residue (2-methylpropanoyl)transferase] S-(2-methylpropanoyl)dihydrolipoyllysine. 2-Methylpropanoyl-CoA + Enzyme N6-(dihydrolipoyl)lysine <=> CoA + [Dihydrolipoyllysine-residue (2-methylpropanoyl)transferase] S-(2-methylpropanoyl)dihydrolipoyllysine (R02662, EC 2.3.1.168). Catalysed by 2-oxoisovalerate dehydrogenase E2 component (dihydrolipoyl transacylase): DBT (123598318).
  Links Enzyme N6-(dihydrolipoyl)lysine + (S)-2-Methylbutanoyl-CoA and [Dihydrolipoyllysine-residue (2-methylpropanoyl)transferase] S-(2-methylbutanoyl)dihydrolipoyllysine. (S)-2-Methylbutanoyl-CoA + Enzyme N6-(dihydrolipoyl)lysine <=> CoA + [Dihydrolipoyllysine-residue (2-methylpropanoyl)transferase] S-(2-methylbutanoyl)dihydrolipoyllysine (R03174, EC 2.3.1.168). Catalysed by 2-oxoisovalerate dehydrogenase E2 component (dihydrolipoyl transacylase): DBT.
  Links Enzyme N6-(dihydrolipoyl)lysine + 3-Methylbutanoyl-CoA and [Dihydrolipoyllysine-residue (2-methylpropanoyl)transferase] S-(3-methylbutanoyl)dihydrolipoyllysine. 3-Methylbutanoyl-CoA + Enzyme N6-(dihydrolipoyl)lysine <=> CoA + [Dihydrolipoyllysine-residue (2-methylpropanoyl)transferase] S-(3-methylbutanoyl)dihydrolipoyllysine (R04097, EC 2.3.1.168). Catalysed by 2-oxoisovalerate dehydrogenase E2 component (dihydrolipoyl transacylase): DBT.
  2-Oxoglutarate + Thiamin diphosphate => 3-Carboxy-1-hydroxypropyl-ThPP. 2-Oxoglutarate + Thiamin diphosphate <=> 3-Carboxy-1-hydroxypropyl-ThPP + CO2 (R00621, EC 1.2.4.2). Catalysed by 2-oxoglutarate dehydrogenase E1 component: OGDHL (123576752), OGDH (123606153).
  3-Carboxy-1-hydroxypropyl-ThPP + Enzyme N6-(lipoyl)lysine <=> [Dihydrolipoyllysine-residue succinyltransferase] S-succinyldihydrolipoyllysine + Thiamin diphosphate (R03316, EC 1.2.4.2). Catalysed by 2-oxoglutarate dehydrogenase E1 component: OGDHL, OGDH.
  Links Thiamin diphosphate + 3-Methyl-2-oxobutanoic acid and 2-Methyl-1-hydroxypropyl-ThPP. 3-Methyl-2-oxobutanoic acid + Thiamin diphosphate <=> 2-Methyl-1-hydroxypropyl-ThPP + CO2 (R07599, EC 1.2.4.4). Catalysed by 2-oxoisovalerate dehydrogenase E1 component subunit alpha: BCKDHA (123578889); 2-oxoisovalerate dehydrogenase E1 component subunit beta: BCKDHB (123608652).
  Links 2-Methyl-1-hydroxypropyl-ThPP + Enzyme N6-(lipoyl)lysine and Thiamin diphosphate + [Dihydrolipoyllysine-residue (2-methylpropanoyl)transferase] S-(2-methylpropanoyl)dihydrolipoyllysine. 2-Methyl-1-hydroxypropyl-ThPP + Enzyme N6-(lipoyl)lysine <=> [Dihydrolipoyllysine-residue (2-methylpropanoyl)transferase] S-(2-methylpropanoyl)dihydrolipoyllysine + Thiamin diphosphate (R07600, EC 1.2.4.4). Catalysed by 2-oxoisovalerate dehydrogenase E1 component subunit alpha: BCKDHA; 2-oxoisovalerate dehydrogenase E1 component subunit beta: BCKDHB.
  Links Thiamin diphosphate + 4-Methyl-2-oxopentanoate and 3-Methyl-1-hydroxybutyl-ThPP. 4-Methyl-2-oxopentanoate + Thiamin diphosphate <=> 3-Methyl-1-hydroxybutyl-ThPP + CO2 (R07601, EC 1.2.4.4). Catalysed by 2-oxoisovalerate dehydrogenase E1 component subunit alpha: BCKDHA; 2-oxoisovalerate dehydrogenase E1 component subunit beta: BCKDHB.
  Links 3-Methyl-1-hydroxybutyl-ThPP + Enzyme N6-(lipoyl)lysine and Thiamin diphosphate + [Dihydrolipoyllysine-residue (2-methylpropanoyl)transferase] S-(3-methylbutanoyl)dihydrolipoyllysine. 3-Methyl-1-hydroxybutyl-ThPP + Enzyme N6-(lipoyl)lysine <=> [Dihydrolipoyllysine-residue (2-methylpropanoyl)transferase] S-(3-methylbutanoyl)dihydrolipoyllysine + Thiamin diphosphate (R07602, EC 1.2.4.4). Catalysed by 2-oxoisovalerate dehydrogenase E1 component subunit alpha: BCKDHA; 2-oxoisovalerate dehydrogenase E1 component subunit beta: BCKDHB.
  Links Thiamin diphosphate + (S)-3-Methyl-2-oxopentanoic acid and 2-Methyl-1-hydroxybutyl-ThPP. (S)-3-Methyl-2-oxopentanoic acid + Thiamin diphosphate <=> 2-Methyl-1-hydroxybutyl-ThPP + CO2 (R07603, EC 1.2.4.4). Catalysed by 2-oxoisovalerate dehydrogenase E1 component subunit alpha: BCKDHA; 2-oxoisovalerate dehydrogenase E1 component subunit beta: BCKDHB.
  Links 2-Methyl-1-hydroxybutyl-ThPP + Enzyme N6-(lipoyl)lysine and Thiamin diphosphate + [Dihydrolipoyllysine-residue (2-methylpropanoyl)transferase] S-(2-methylbutanoyl)dihydrolipoyllysine. 2-Methyl-1-hydroxybutyl-ThPP + Enzyme N6-(lipoyl)lysine <=> [Dihydrolipoyllysine-residue (2-methylpropanoyl)transferase] S-(2-methylbutanoyl)dihydrolipoyllysine + Thiamin diphosphate (R07604, EC 1.2.4.4). Catalysed by 2-oxoisovalerate dehydrogenase E1 component subunit alpha: BCKDHA; 2-oxoisovalerate dehydrogenase E1 component subunit beta: BCKDHB.
  Thiamin diphosphate + 2-Oxoadipate => 4-Carboxy-1-hydroxybutyryl-ThPP. 2-Oxoadipate + Thiamin diphosphate <=> 4-Carboxy-1-hydroxybutyryl-ThPP + CO2 (R13166, EC 1.2.4.-). Catalysed by 2-oxoadipate dehydrogenase E1 component: DHTKD1 (123590096).
  4-Carboxy-1-hydroxybutyryl-ThPP + Enzyme N6-(lipoyl)lysine <=> [Dihydrolipoyllysine-residue succinyltransferase] S-glutaryldihydrolipoyllysine + Thiamin diphosphate (R13167, EC 1.2.4.-). Catalysed by 2-oxoadipate dehydrogenase E1 component: DHTKD1.
  [Dihydrolipoyllysine-residue succinyltransferase] S-glutaryldihydrolipoyllysine => Enzyme N6-(dihydrolipoyl)lysine + Glutaryl-CoA. Glutaryl-CoA + Enzyme N6-(dihydrolipoyl)lysine <=> CoA + [Dihydrolipoyllysine-residue succinyltransferase] S-glutaryldihydrolipoyllysine (R02571, EC 2.3.1.61). Catalysed by 2-oxoglutarate dehydrogenase E2 component (dihydrolipoamide succinyltransferase): DLST (123584080).
  [Dihydrolipoyllysine-residue succinyltransferase] S-succinyldihydrolipoyllysine => Succinyl-CoA + Enzyme N6-(dihydrolipoyl)lysine. Succinyl-CoA + Enzyme N6-(dihydrolipoyl)lysine <=> CoA + [Dihydrolipoyllysine-residue succinyltransferase] S-succinyldihydrolipoyllysine (R02570, EC 2.3.1.61). Catalysed by 2-oxoglutarate dehydrogenase E2 component (dihydrolipoamide succinyltransferase): DLST.
  (R)-Lipoate => Lipoyl-AMP. ATP + (R)-Lipoate <=> Diphosphate + Lipoyl-AMP (R07770, EC 6.3.1.20). Catalysed by medium-chain acyl-CoA ligase / lipoate-activating enzyme: 123588722.
  Lipoyl-AMP => Enzyme N6-(lipoyl)lysine. Lipoyl-AMP + Lipoyl-carrier protein E2 <=> Enzyme N6-(lipoyl)lysine + AMP (R12450). Catalysed by lipoyltransferase 1: LIPT1.

[Modules complete in this genome]
  Glycine cleavage system (M00621)
  Pyruvate oxidation, pyruvate => acetyl-CoA (M00307)
  Lipoic acid biosynthesis, eukaryotes, octanoyl-ACP => dihydrolipoyl-H (M00882)
  Lipoic acid biosynthesis, animals and bacteria, octanoyl-ACP => dihydrolipoyl-H => dihydrolipoyl-E2 (M00883)
